# RNA processing > messenger ribonucleoparticle (mRNP) export > mRNP remodeling > regulatory factor (LNO1)

Organism: Malus domestica
Source: MapMan bin assignment (PLAZA 5.0)

Genes assigned to this bin (1):
- MD11G1001000

Identifier: 16.10.3.3
Parent bin: RNA processing > messenger ribonucleoparticle (mRNP) export > mRNP remodeling
